Organism: Asparagus officinalis
Source: MapMan bin assignment (PLAZA 5.0)

Genes assigned to this bin (1):
- evm.TU.AsparagusV1_08.1190.V1.1

MapMan bin: Secondary metabolism > terpenoids > isoprenyl diphosphate biosynthesis > isoprenyl diphosphate synthase (IDS)
Identifier: 9.1.3.3
Parent bin: Secondary metabolism > terpenoids > isoprenyl diphosphate biosynthesis
